# Sphingolipid metabolism - Acetobacter persici
KEGG pathway aper00600
Organism: Acetobacter persici (Prokaryotes > Bacteria > Alphaproteobacteria > Acetobacter)
The steps and any description are KEGG's general ones. This genome's genes are matched to them by orthology.
Class: Metabolism > Lipid metabolism

## Reactions
  Palmitoyl-CoA => 3-Dehydrosphinganine. Palmitoyl-CoA + L-Serine <=> 3-Dehydrosphinganine + CoA + CO2 (R01281, EC 2.3.1.50). Catalysed by serine palmitoyltransferase: A0U91_13905.
  3-Dehydrosphinganine => Oxidized ceramide. 3-Dehydrosphinganine + Acyl-CoA <=> Oxidized ceramide + CoA (R13552, EC 2.3.1.-). Catalysed by bacterial ceramide synthase: A0U91_01900.
  Gangliotriaosylceramide-II3 sulfate => Lactosylceramide sulfate. Gangliotriaosylceramide-II3 sulfate + H2O <=> Lactosylceramide sulfate + N-Acetyl-D-galactosamine (R12963, EC 3.2.1.52). Catalysed by hexosaminidase: A0U91_06130.
  Globoside => alpha-D-Galactosyl-(1->4)-beta-D-galactosyl-(1->4)-beta-D-glucosyl-(1<->1)-ceramide. alpha-D-Galactosyl-(1->4)-beta-D-galactosyl-(1->4)-beta-D-glucosyl-(1<->1)-ceramide + N-Acetyl-D-galactosamine <=> Globoside + H2O (R04184, EC 3.2.1.52). Catalysed by hexosaminidase: A0U91_06130.
  N-Acetyl-D-galactosaminyl-(N-acetylneuraminyl)-D-galactosyl-D-glucosylceramide => GM3. N-Acetyl-D-galactosaminyl-(N-acetylneuraminyl)-D-galactosyl-D-glucosylceramide + H2O <=> GM3 + N-Acetyl-D-galactosamine (R04586, EC 3.2.1.52). Catalysed by hexosaminidase: A0U91_06130.
  GA2 => Lactosylceramide. GA2 + H2O <=> Lactosylceramide + N-Acetyl-D-galactosamine (R03492, EC 3.2.1.52). Catalysed by hexosaminidase: A0U91_06130.
